Pathway: Naphthalene degradation - Providencia xihuensis
KEGG pathway pxh00626
Organism: Providencia xihuensis (Prokaryotes > Bacteria > Enterobacteria > Providencia)
Projected from a reference pathway through KEGG orthologs, so not all of it need apply to this organism.
Only part of this genome's gene assignments is listed here.
Class: Metabolism > Xenobiotics biodegradation and metabolism

[Reactions]
- 1-Hydroxymethylnaphthalene => 1-Naphthaldehyde. 1-Hydroxymethylnaphthalene + NAD+ <=> 1-Naphthaldehyde + NADH + H+ (R06917, EC 1.1.1.1). Catalysed by acetaldehyde dehydrogenase / alcohol dehydrogenase: adhE (ACE2AL_09930).
- (2-Naphthyl)methanol => 2-Naphthaldehyde. (2-Naphthyl)methanol + NAD+ <=> 2-Naphthaldehyde + NADH + H+ (R06927, EC 1.1.1.1). Catalysed by acetaldehyde dehydrogenase / alcohol dehydrogenase: adhE.
